A KEGG organism pathway
Organism: Vallitalea pronyensis (Prokaryotes > Bacteria > Clostridia > Vallitalea)
The steps and any description are KEGG's general ones. This genome's genes are matched to them by orthology.

[Reactions]
2,3-Dimethyl-5-phytylquinol <=> gamma-Tocopherol (R07502, EC 5.5.1.24). Catalysed by tocopherol cyclase: HZI73_19765.
2-Methyl-6-phytylquinol <=> delta-Tocopherol (R07503, EC 5.5.1.24). Catalysed by tocopherol cyclase: HZI73_19765.
6-Geranylgeranyl-2,3-dimethylbenzene-1,4-diol => gamma-Tocotrienol. gamma-Tocotrienol <=> 6-Geranylgeranyl-2,3-dimethylbenzene-1,4-diol (R10624, EC 5.5.1.24). Catalysed by tocopherol cyclase: HZI73_19765.
6-Geranylgeranyl-2-methylbenzene-1,4-diol => delta-Tocotrienol. delta-Tocotrienol <=> 6-Geranylgeranyl-2-methylbenzene-1,4-diol (R10623, EC 5.5.1.24). Catalysed by tocopherol cyclase: HZI73_19765.
4-Hydroxybenzoate + all-trans-Polyprenyl diphosphate => 4-Hydroxy-3-polyprenylbenzoate. all-trans-Polyprenyl diphosphate + 4-Hydroxybenzoate <=> 4-Hydroxy-3-polyprenylbenzoate + Diphosphate (R05000, EC 2.5.1.39). Catalysed by 4-hydroxybenzoate polyprenyltransferase: HZI73_05160.
4-Hydroxy-3-polyprenylbenzoate => 2-Polyprenylphenol. 2-Polyprenylphenol + CO2 <=> 4-Hydroxy-3-polyprenylbenzoate (R04985, EC 4.1.1.98). Catalysed by 4-hydroxy-3-polyprenylbenzoate decarboxylase: HZI73_05155; flavin prenyltransferase: HZI73_05165.
Phylloquinone => Phylloquinol. Phylloquinone + NADH + H+ <=> Phylloquinol + NAD+ (R03816, EC 1.6.5.2). Catalysed by NAD(P)H dehydrogenase (quinone): HZI73_10035; NAD(P)H dehydrogenase (quinone): HZI73_24870.
Menaquinone => Menaquinol. Menaquinone + H+ + NADH <=> Menaquinol + NAD+ (R02964, EC 1.6.5.2). Catalysed by NAD(P)H dehydrogenase (quinone): HZI73_10035; NAD(P)H dehydrogenase (quinone): HZI73_24870.

The pathway described above: Ubiquinone and other terpenoid-quinone biosynthesis - Vallitalea pronyensis
KEGG pathway vpy00130
Class: Metabolism > Metabolism of cofactors and vitamins
